# Riox2
Organism: Rattus norvegicus (translated from human by orthology)
Evidence: text mining, prediction, high-throughput screens or automatic expansion of pathway diagrams; not curated as such by hand
Identifier: Q8CFC1
Protein name: Ribosomal oxygenase 2

Text-mined or predicted regulation:
1. Transcription factors without a cited paper, each regulates transcription of Riox2: A0A8I5ZMQ8, E2f4, Ets1, Foxa1, Mitf, Tal1, Tfap2c [PAZAR, DoRothEA confidence D]